Pathway: alpha-Linolenic acid metabolism - Azospirillum humicireducens
KEGG pathway ahu00592
Organism: Azospirillum humicireducens (Prokaryotes > Bacteria > Alphaproteobacteria > Azospirillum)
Genes are placed on KEGG's reference pathway by orthology. The organism may not use every step.
Class: Metabolism > Lipid metabolism

Reactions:
- 3-Oxo-OPC8-CoA => OPC6-CoA. OPC6-CoA + Acetyl-CoA <=> CoA + 3-Oxo-OPC8-CoA (R07891, EC 2.3.1.16). Catalysed by acetyl-CoA acyltransferase: A6A40_27710.
- 3-Oxo-OPC6-CoA => OPC4-CoA. OPC4-CoA + Acetyl-CoA <=> CoA + 3-Oxo-OPC6-CoA (R07895, EC 2.3.1.16). Catalysed by acetyl-CoA acyltransferase: A6A40_27710.
- 3-Oxo-OPC4-CoA => (+)-7-Isojasmonic acid CoA. (+)-7-Isojasmonic acid CoA + Acetyl-CoA <=> CoA + 3-Oxo-OPC4-CoA (R07899, EC 2.3.1.16). Catalysed by acetyl-CoA acyltransferase: A6A40_27710.
